Pathway: Mismatch repair - Streptomyces koelreuteriae
KEGG pathway skg03430
Organism: Streptomyces koelreuteriae (Prokaryotes > Bacteria > Actinomycetota > Streptomyces)
Genes are placed on KEGG's reference pathway by orthology. The organism may not use every step.
Class: Genetic Information Processing > Replication and repair

[Genes]
- KJK29_11665: UvrD-helicase domain-containing protein [K03657; EC 5.6.2.4]
- KJK29_11685: DEAD/DEAH box helicase [K03657; EC 5.6.2.4]
- pcrA (KJK29_13625): DNA helicase PcrA [K03657; EC 5.6.2.4]
- KJK29_12190: exodeoxyribonuclease VII large subunit [K03601; EC 3.1.11.6]
- KJK29_12195: exodeoxyribonuclease VII small subunit [K03602; EC 3.1.11.6]
- KJK29_18855: single-stranded DNA-binding protein [K03111]
- KJK29_24770: single-stranded DNA-binding protein [K03111]
- dnaE (KJK29_28600): DNA polymerase III subunit alpha [K02337; EC 2.7.7.7]
- dnaN (KJK29_12885): DNA polymerase III subunit beta [K02338; EC 2.7.7.7]
- dnaN (KJK29_18710): DNA polymerase III subunit beta [K02338; EC 2.7.7.7]
- KJK29_19610: DNA polymerase III subunit gamma and tau [K02343; EC 2.7.7.7]
- holA (KJK29_25605): DNA polymerase III subunit delta [K02340; EC 2.7.7.7]
- KJK29_16395: DNA polymerase III subunit delta' [K02341; EC 2.7.7.7]
- KJK29_06970: 3'-5' exonuclease [K02342; EC 2.7.7.7]
- KJK29_30085: DEDDh family exonuclease [K02342; EC 2.7.7.7]
- KJK29_31720: 3'-5' exonuclease [K02342; EC 2.7.7.7]
- ligA (KJK29_10200): NAD-dependent DNA ligase LigA [K01972; EC 6.5.1.2]
